Organism: Finegoldia magna ATCC 29328. Proteins placed by automatic annotation (unreviewed entries).

Sub-pathway: protein N(6)-(lipoyl)lysine from lipoate
Step 1 of 2: lipoate--protein ligase (EC 6.3.1.20). Genes: FMG_1291 (B0S2W9)
  L-lysyl-[lipoyl-carrier protein] + (R)-lipoate + ATP = N(6)-[(R)-lipoyl]-L-lysyl-[lipoyl-carrier protein] + AMP + diphosphate + H(+) [RHEA:49288]

Pathway: protein lipoylation via exogenous pathway (protein modification) in Finegoldia magna ATCC 29328.
